MapMan bin: Protein biosynthesis > organelle machinery > plastidial ribosome > plastidial ribosome-associated proteins > ribosome biogenesis factor (PAC)
Species: Aquilegia oxysepala
Database: MapMan bin assignment (PLAZA 5.0)
Identifier: 17.7.2.3.2
Parent bin: Protein biosynthesis > organelle machinery > plastidial ribosome > plastidial ribosome-associated proteins

Genes assigned to this bin (1):
- Aqoxy2G03243
